Anaplerotic Reactions in Trichodesmium erythraeum IMS101
Subsystem of EMBL GEMs Trichodesmium erythraeum IMS101, a genome-scale metabolic model of Trichodesmium erythraeum IMS101. It holds 4 reactions and 4 genes.
The model file names no subsystems; reactions are grouped by the subsystem or pathway that their identifiers have in BiGG, VMH, KEGG or MetaCyc, so a group may be only a fragment of its pathway.

1. Malic enzyme (NADP), EC 1.1.1.40
   L-Malate + NADP+ -> CO2 + NADPH + Pyruvate  (cytosol)
   Genes: WP_011613338.1

2. Inorganic diphosphatase, EC 3.6.1.1
   H2O + Diphosphate -> H+ + 2 Phosphate  (cytosol)
   Genes: WP_011610115.1 or WP_011611179.1

3. Inorganic triphosphatase, EC 3.6.1.25
   H2O + Inorganic triphosphate -> H+ + Phosphate + Diphosphate  (cytosol)
   Genes: WP_011610115.1

4. Phosphoenolpyruvate carboxylase, EC 4.1.1.31
   CO2 + H2O + Phosphoenolpyruvate -> H+ + Oxaloacetate + Phosphate  (cytosol)
   Genes: WP_011610641.1